Left Ventricular Outflow Obstruction
Mus musculus, Rat Genome Database disease ontology annotations

Occlusion of the outflow tract in the LEFT VENTRICLE of the heart.

Identifier: DOID:9007373
Synonyms: Dynamic Left Ventricular Outflow Tract Obstruction; Dynamic LVOT Obstruction; Left Ventricular Outflow Tract Obstruction; LVOT Obstruction
Parent terms: is a Ventricular Outflow Obstruction
Evidence codes: ISO sequence orthology

Genes annotated directly (4):
- Atpaf2 (ATP synthase mitochondrial F1 complex assembly factor 2): ISO from ClinVar
- Myh7 (myosin, heavy polypeptide 7, cardiac muscle, beta): ISO from ClinVar PMID:11861410
- Naa15 (N(alpha)-acetyltransferase 15, NatA auxiliary subunit): ISO from ClinVar
- Tbx2 (T-box 2): susceptibility, ISO PMID:30262811
